One subsystem of EMBL GEMs Herbidospora sakaeratensis NBRC 102641, a genome-scale metabolic model of Herbidospora sakaeratensis NBRC 102641: 5 reactions and 2 genes.
The model file names no subsystems; reactions are grouped by the subsystem or pathway that their identifiers have in BiGG, VMH, KEGG or MetaCyc, so a group may be only a fragment of its pathway.

reaction | equation | compartment | EC | gene rule | PMID
DCPDPS | Farnesyl diphosphate + 7 Isopentenyl diphosphate → 7 Diphosphate + (E,E,E,E,E,E,E,Z,Z) Decaprenyl diphosphate | cytosol | - | - | -
UDPDPS2 | Isopentenyl diphosphate + (E,E,E,E,E,E,E,Z,Z) Decaprenyl diphosphate → Diphosphate + Undecaprenyl diphosphate | cytosol | - | WP_062340082.1 | -
Decaprenyl synthase | Farnesyl diphosphate + 7 Isopentenyl diphosphate → 7 Diphosphate + All trans Decaprenyl diphosphate | cytosol | 2.5.1.91 | - | -
Undecaprenyl-diphosphate synthase | Isopentenyl diphosphate + All trans Decaprenyl diphosphate → Diphosphate + Undecaprenyl diphosphate | cytosol | - | WP_062340082.1 | -
2C-methyl-D-erythritol 2,4 cyclodiphosphate dehydratase | 2-C-methyl-D-erythritol 2,4-cyclodiphosphate + H+ → 1-hydroxy-2-methyl-2-(E)-butenyl 4-diphosphate + H2O | cytosol | - | WP_062340816.1 | -

Subsystem: Polyprenyl Metabolism